A KEGG organism pathway
Organism: Rahnella aceris Y9602 (Prokaryotes > Bacteria > Enterobacteria > Rahnella)
The steps and any description are KEGG's general ones. This genome's genes are matched to them by orthology.

[Reaction sequence 1]
(1) Pyruvate + Thiamin diphosphate => 2-(alpha-Hydroxyethyl)thiamine diphosphate. Pyruvate + Thiamin diphosphate <=> 2-(alpha-Hydroxyethyl)thiamine diphosphate + CO2 (R00014, EC 1.2.4.1). Catalysed by pyruvate dehydrogenase E1 component: Rahaq_3705.
(2) 2-(alpha-Hydroxyethyl)thiamine diphosphate + Enzyme N6-(lipoyl)lysine <=> [Dihydrolipoyllysine-residue acetyltransferase] S-acetyldihydrolipoyllysine + Thiamin diphosphate (R03270, EC 1.2.4.1). Catalysed by pyruvate dehydrogenase E1 component: Rahaq_3705.
(3) [Dihydrolipoyllysine-residue acetyltransferase] S-acetyldihydrolipoyllysine => Acetyl-CoA + Enzyme N6-(dihydrolipoyl)lysine. Acetyl-CoA + Enzyme N6-(dihydrolipoyl)lysine <=> CoA + [Dihydrolipoyllysine-residue acetyltransferase] S-acetyldihydrolipoyllysine (R02569, EC 2.3.1.12). Catalysed by pyruvate dehydrogenase E2 component (dihydrolipoyllysine-residue acetyltransferase): Rahaq_3704.
Alternative to steps 1-3: Pyruvate => Acetyl-CoA. Pyruvate + CoA + NAD+ <=> Acetyl-CoA + CO2 + NADH + H+ (R00209, EC 1.2.1.104). Catalysed by pyruvate dehydrogenase E1 component: Rahaq_3705; dihydrolipoyl dehydrogenase: Rahaq_3703; pyruvate dehydrogenase E2 component (dihydrolipoyllysine-residue acetyltransferase): Rahaq_3704. Alternatively: 2 Reduced ferredoxin + Acetyl-CoA + CO2 + 2 H+ <=> 2 Oxidized ferredoxin + Pyruvate + CoA (R01196, EC 1.2.7.1). Catalysed by pyruvate-ferredoxin/flavodoxin oxidoreductase: Rahaq_2080. Alternatively: Pyruvate + CoA + Oxidized flavodoxin <=> Acetyl-CoA + CO2 + Reduced flavodoxin (R10866, EC 1.2.8.1). Catalysed by pyruvate-ferredoxin/flavodoxin oxidoreductase: Rahaq_2080.
(4) Enzyme N6-(dihydrolipoyl)lysine <=> Enzyme N6-(lipoyl)lysine. Enzyme N6-(dihydrolipoyl)lysine + NAD+ <=> Enzyme N6-(lipoyl)lysine + NADH + H+ (R07618, EC 1.8.1.4). Catalysed by dihydrolipoyl dehydrogenase: Rahaq_3703.

[Reaction sequence 2]
(1) Octanoyl-[acp] => [Lipoyl-carrier protein E2]-N6-octanoyl-L-lysine. Octanoyl-[acp] + Lipoyl-carrier protein E2 <=> [Lipoyl-carrier protein E2]-N6-octanoyl-L-lysine + Acyl-carrier protein (R12427, EC 2.3.1.181). Catalysed by lipoyl(octanoyl) transferase: Rahaq_3211.
(2) [Lipoyl-carrier protein E2]-N6-octanoyl-L-lysine => Enzyme N6-(dihydrolipoyl)lysine. [Lipoyl-carrier protein E2]-N6-octanoyl-L-lysine + [Fe-S] cluster scaffold protein carrying a [4Fe-4S]2+ cluster + 2 S-Adenosyl-L-methionine + 2 Reduced [2Fe-2S] ferredoxin + 8 H+ <=> Enzyme N6-(dihydrolipoyl)lysine + [Fe-S] cluster scaffold protein + 2 Hydrogen sulfide + 4 Fe2+ + 2 L-Methionine + 2 5'-Deoxyadenosine + 2 Oxidized [2Fe-2S] ferredoxin (R12423, EC 2.8.1.8). Catalysed by lipoyl synthase: Rahaq_3213.
(3) From the substrate of step 1: Octanoyl-[acp] => [Glycine cleavage system H]-N6-octanoyl-L-lysine. Octanoyl-[acp] + Glycine cleavage system H <=> [Glycine cleavage system H]-N6-octanoyl-L-lysine + Acyl-carrier protein (R12428, EC 2.3.1.181). Catalysed by lipoyl(octanoyl) transferase: Rahaq_3211.
(4) [Glycine cleavage system H]-N6-octanoyl-L-lysine => Dihydrolipoylprotein. [Glycine cleavage system H]-N6-octanoyl-L-lysine + [Fe-S] cluster scaffold protein carrying a [4Fe-4S]2+ cluster + 2 S-Adenosyl-L-methionine + 2 Reduced [2Fe-2S] ferredoxin + 8 H+ <=> Dihydrolipoylprotein + [Fe-S] cluster scaffold protein + 2 Hydrogen sulfide + 4 Fe2+ + 2 L-Methionine + 2 5'-Deoxyadenosine + 2 Oxidized [2Fe-2S] ferredoxin (R12424, EC 2.8.1.8). Catalysed by lipoyl synthase: Rahaq_3213.

[Reaction sequence 3]
(1) Glycine + Lipoylprotein <=> [Protein]-S8-aminomethyldihydrolipoyllysine + CO2 (R03425, EC 1.4.4.2). Catalysed by glycine cleavage system P protein (glycine dehydrogenase): Rahaq_3497.
(2) [Protein]-S8-aminomethyldihydrolipoyllysine + Tetrahydrofolate <=> Dihydrolipoylprotein + 5,10-Methylenetetrahydrofolate + Ammonia (R04125, EC 2.1.2.10). Catalysed by glycine cleavage system T protein (aminomethyltransferase): Rahaq_3499.
(3) Dihydrolipoylprotein <=> Lipoylprotein. Dihydrolipoylprotein + NAD+ <=> Lipoylprotein + NADH + H+ (R03815, EC 1.8.1.4). Catalysed by dihydrolipoyl dehydrogenase: Rahaq_3703.
(4) From the substrate of step 2: Glycine + Tetrahydrofolate => Ammonia + 5,10-Methylenetetrahydrofolate. Glycine + Tetrahydrofolate + NAD+ <=> 5,10-Methylenetetrahydrofolate + Ammonia + CO2 + NADH + H+ (R01221, EC 1.4.1.27). Catalysed by glycine cleavage system P protein (glycine dehydrogenase): Rahaq_3497; dihydrolipoyl dehydrogenase: Rahaq_3703; glycine cleavage system T protein (aminomethyltransferase): Rahaq_3499; glycine cleavage system H protein: Rahaq_3498.

[Further reactions]
2-Oxoglutarate + Thiamin diphosphate => 3-Carboxy-1-hydroxypropyl-ThPP. 2-Oxoglutarate + Thiamin diphosphate <=> 3-Carboxy-1-hydroxypropyl-ThPP + CO2 (R00621, EC 1.2.4.2). Catalysed by 2-oxoglutarate dehydrogenase E1 component: Rahaq_3149.
3-Carboxy-1-hydroxypropyl-ThPP + Enzyme N6-(lipoyl)lysine <=> [Dihydrolipoyllysine-residue succinyltransferase] S-succinyldihydrolipoyllysine + Thiamin diphosphate (R03316, EC 1.2.4.2). Catalysed by 2-oxoglutarate dehydrogenase E1 component: Rahaq_3149.
[Dihydrolipoyllysine-residue succinyltransferase] S-glutaryldihydrolipoyllysine => Enzyme N6-(dihydrolipoyl)lysine + Glutaryl-CoA. Glutaryl-CoA + Enzyme N6-(dihydrolipoyl)lysine <=> CoA + [Dihydrolipoyllysine-residue succinyltransferase] S-glutaryldihydrolipoyllysine (R02571, EC 2.3.1.61). Catalysed by 2-oxoglutarate dehydrogenase E2 component (dihydrolipoamide succinyltransferase): Rahaq_3148.
[Dihydrolipoyllysine-residue succinyltransferase] S-succinyldihydrolipoyllysine => Succinyl-CoA + Enzyme N6-(dihydrolipoyl)lysine. Succinyl-CoA + Enzyme N6-(dihydrolipoyl)lysine <=> CoA + [Dihydrolipoyllysine-residue succinyltransferase] S-succinyldihydrolipoyllysine (R02570, EC 2.3.1.61). Catalysed by 2-oxoglutarate dehydrogenase E2 component (dihydrolipoamide succinyltransferase): Rahaq_3148.
(R)-Lipoate => Lipoyl-AMP. ATP + (R)-Lipoate <=> Diphosphate + Lipoyl-AMP (R07770, EC 6.3.1.20). Catalysed by lipoate---protein ligase: Rahaq_2815.
Octanoic acid => [Lipoyl-carrier protein E2]-N6-octanoyl-L-lysine. ATP + Octanoic acid + Lipoyl-carrier protein E2 <=> [Lipoyl-carrier protein E2]-N6-octanoyl-L-lysine + AMP + Diphosphate (R12429, EC 6.3.1.20). Catalysed by lipoate---protein ligase: Rahaq_2815.
(R)-Lipoate => Lipoylprotein. ATP + (R)-Lipoate + Glycine cleavage system H <=> Lipoylprotein + AMP + Diphosphate (R12433, EC 6.3.1.20). Catalysed by lipoate---protein ligase: Rahaq_2815.
Dihydrolipoate => Dihydrolipoyl-AMP. ATP + Dihydrolipoate <=> Dihydrolipoyl-AMP + Diphosphate (R12434). Catalysed by lipoate---protein ligase: Rahaq_2815.
(R)-Lipoate => Enzyme N6-(lipoyl)lysine. ATP + (R)-Lipoate + Lipoyl-carrier protein E2 <=> Enzyme N6-(lipoyl)lysine + AMP + Diphosphate (R12449, EC 6.3.1.20). Catalysed by lipoate---protein ligase: Rahaq_2815.

Name of this pathway: Lipoic acid metabolism - Rahnella aceris Y9602
KEGG pathway rah00785
Class: Metabolism > Metabolism of cofactors and vitamins

[Modules complete in this genome]
Glycine cleavage system (M00621)
Pyruvate oxidation, pyruvate => acetyl-CoA (M00307)
Lipoic acid biosynthesis, plants and bacteria, octanoyl-ACP => dihydrolipoyl-E2/H (M00881)
